PMPCB: predicted functional interactions
Reactome functional interaction network. Organism: Homo sapiens.

- PMPCB has a predicted functional interaction (classifier score) with CLPX (0.88), PITRM1 (0.93), UQCRC2 (0.97), XPNPEP3 (0.89).